MapMan bin: RNA processing > RNA 3'-end processing > mRNA polyadenylation > poly(A) RNA polymerase activity > poly(A) RNA polymerase regulatory protein
Species: Cardamine hirsuta
Database: MapMan bin assignment (PLAZA 5.0)
Identifier: 16.3.1.1.2
Parent bin: RNA processing > RNA 3'-end processing > mRNA polyadenylation > poly(A) RNA polymerase activity

Genes assigned to this bin (3):
- CARHR202950
- CARHR256950
- CARHR279210
